Organism: Rattus norvegicus (translated from human by orthology)

Regulation collected from pathway and interaction resources:
A0A8I6AMA1 induces transcription of [this gene product] [HTRI, HTRIdb, DoRothEA confidence D; PMID 16093321]

Target: Mif4gd
Identifier: Q6AXU7
Protein name: MIF4G domain-containing protein